Isoleucine, leucine, valine biosynthesis in Candidatus Desulfofervidus auxilii HS1

Genome GCF_001577525.1 (Thermodesulfobacteriota); 9 of 11 orthologous groups present.

- IlvB, Acetolactate synthase large subunit (COG0028; EC 2.2.1.6): HS1_RS01745 (WP_066060447.1, 570 aa)
- IlvH, Acetolactate synthase small subunit (COG0440; EC 2.2.1.6): HS1_RS01740 (WP_066060446.1, 160 aa)
- IlvC, Ketol-acid reductoisomerase (COG0059; EC 1.1.1.86): HS1_RS01735 (WP_066060445.1, 331 aa)
- IlvD, Dihydroxyacid dehydratase (COG0129; EC 4.2.1.9): HS1_RS08950 (WP_281178291.1, 555 aa)
- LeuA, Isopropylmalate synthase (COG0119; EC 2.3.3.13): HS1_RS03175 (WP_066060818.1, 506 aa), HS1_RS12520 (WP_066066210.1, 527 aa)
- LeuC, 3-isopropylmalate dehydratase large subunit (COG0065; EC 4.2.1.33): HS1_RS01720 (WP_281178327.1, 418 aa)
- LeuD, 3-isopropylmalate dehydratase small subunit (COG0066; EC 4.2.1.33): HS1_RS01715 (WP_066060441.1, 164 aa)
- IlvE, Branched-chain amino acid aminotransferase (COG0115; EC 2.6.1.42): HS1_RS03100 (WP_066060792.1, 321 aa), HS1_RS06655 (WP_066062679.1, 306 aa), HS1_RS07245 (WP_066062991.1, 255 aa)
- AspB, Alanine aminotransferase (COG0436; EC 2.6.1.2): HS1_RS00665 (WP_066060260.1, 396 aa), HS1_RS01305 (WP_066060373.1, 390 aa), HS1_RS06890 (WP_066062797.1, 392 aa), HS1_RS12570 (WP_066066240.1, 392 aa), HS1_RS12640 (WP_066066287.1, 381 aa)
Not found in this genome: IlvA (COG1171), TyrB (COG1448)
